Undibacterium sp. WLX3042
=========================

Carbohydrate-active enzymes of this genome, by CAZy family (locus or protein name [GenBank protein]).
Taxonomy ID: 3412686
Lineage: cellular organisms; Bacteria; Pseudomonadati; Pseudomonadota; Betaproteobacteria; Burkholderiales; Oxalobacteraceae; Undibacterium; unclassified Undibacterium
Glycoside Hydrolases (GH) in 17 proteins; GlycosylTransferases (GT) in 26 proteins; Carbohydrate Esterases (CE) in 3 proteins; Carbohydrate-Binding Modules (CBM) in 4 proteins

GH3
  ACPAOP_02600 (NagZ) [XRE23715.1]
GH8
  ACPAOP_15870 (BcsZ) [XRE22958.1]
GH13
  ACPAOP_12425 [XRE22319.1]
  ACPAOP_00030 [XRE23230.1]
GH23
  ACPAOP_09405 [XRE21756.1]
  ACPAOP_01270 [XRE23462.1]
  ACPAOP_16200 [XRE23024.1]
  ACPAOP_04470 [XRE24885.1]
GH23+CBM50+CBM50
  ACPAOP_14895 [XRE22782.1]
GH24
  ACPAOP_03225 [XRE23835.1]
  ACPAOP_03695 [XRE23925.1]
GH31
  ACPAOP_00025 [XRE23229.1]
GH44
  ACPAOP_12700 [XRE22369.1]
GH73
  ACPAOP_09635 (FlgJ) [XRE21800.1]
GH103
  ACPAOP_02960 (MltB) [XRE23784.1]
GH148
  ACPAOP_11120 [XRE22074.1]
GT2
  ACPAOP_00440 [XRE23309.1]
  ACPAOP_11085 [XRE22067.1]
  ACPAOP_15300 [XRE22858.1]
  ACPAOP_11105 [XRE22071.1]
  ACPAOP_11400 [XRE24938.1]
  ACPAOP_02350 (BcsA) [XRE23668.1]
  ACPAOP_00410 [XRE23304.1]
GT4
  ACPAOP_16010 [XRE22986.1]
  ACPAOP_16055 [XRE22995.1]
GT4+GT2
  ACPAOP_06845 [XRE24532.1]
GT9
  ACPAOP_00435 (WaaC) [XRE23308.1]
  ACPAOP_10875 (WaaF) [XRE22026.1]
GT19
  ACPAOP_13385 (LpxB) [XRE24957.1]
GT26
  ACPAOP_11135 [XRE22077.1]
GT28
  ACPAOP_03680 [XRE23922.1]
  ACPAOP_00870 (MurG) [XRE23391.1]
GT30
  ACPAOP_00450 (WaaA) [XRE23311.1]
GT41
  ACPAOP_09020 [XRE21686.1]
GT51
  ACPAOP_01510 [XRE23510.1]
  ACPAOP_01355 [XRE23479.1]
  ACPAOP_00635 (MtgA) [XRE23347.1]
GT83
  ACPAOP_11415 [XRE22128.1]
GT104
  ACPAOP_15825 (EarP) [XRE22949.1]
GT119
  ACPAOP_06965 (RodA) [XRE24555.1]
  ACPAOP_00875 (FtsW) [XRE24995.1]
CE4
  ACPAOP_06045 (PuuE) [XRE24380.1]
CE9
  ACPAOP_02610 (NagA) [XRE23716.1]
CE11
  ACPAOP_00825 (LpxC) [XRE23382.1]
CBM48+GH13
  ACPAOP_12415 [XRE22317.1]
CBM50
  ACPAOP_04890 [XRE24153.1]
  ACPAOP_09255 [XRE21728.1]